Exchange and demand reactions in Mycobacterium minnesotense DSM 45633
Subsystem of EMBL GEMs Mycobacterium minnesotense DSM 45633, a genome-scale metabolic model of Mycobacterium minnesotense DSM 45633. It holds 126 reactions.

Boundary reactions, extracellular space, both ways: D-Glucose; H2O; H+; 2-Phosphoglycolate; L-Leucine; 3 Hydroxyphenylacetic acid; L-alanine-D-glutamate-meso-2,6-diaminoheptanedioate; 4-Hydroxybenzoate; 4-Hydroxy-L-threonine; Chloride; L Arabinitol; Acetoacetate; Acetaldehyde; Acetate; N-Acetylneuraminate; Phosphate; Acetyl-cystine-bimane; Ammonium; Acetamide; L-Asparagine; L-Arginine; Allantoin; Maltose; N-Acetyl-D-glucosamine(anhydrous)N-Acetylmuramic acid; Fe3+; L-Lysine; Potassium; L-Proline; Methanol; Bimane; Butanesulfonate; Butanesulfonate; Butyrate (n-C4:0); Benzoate; Calcium; Choline sulfate; Citrate; Magnesium; Mn2+; Co2+; Zinc; Succinate; Formate; Oxalate; CO2; Cu2+; Cyanate; O2; L-Glutamate; Cytidine; Deoxyadenosine; Decanoate (n-C10:0); Dodecanoate (n-C12:0); D-Serine; Hexadecenoate (n-C16:1); Tetradecanoate (n-C14:0); Ethanesulfonate; Ethanesulfonate; Ethanol; H2; Fe2+; Enterochelin; Folate; D-Galactose; D-Gluconate; D-Glucuronate; D-Glyceraldehyde; Glycine betaine; Glycerol; Guanine; Carbonic acid; Hydrogen sulfide; 3-hydroxycinnamic acid; Protoheme; Hexanesulfonate; 4-Hydroxyphenylacetate; 3-(3-hydroxy-phenyl)propionate; Hypoxanthine; Taurine; Isobutyrate; Indole 3 acetaldehyde; L-Idonate; L-Isoleucine; Isethionic acid; Isethionate; Lactose; L-Lactate; Maltoheptaose; D-Mannose 1-phosphate; D-Mannose 6-phosphate; Melibiose; Undecaprenyl-diphospho-N-acetylmuramoyl-(N-acetylglucosamine)-L-ala-D-glu-meso-2,6-diaminopimeloyl-D-ala-D-ala; Methanesulfonate; Nitrite; Nitrate; Nitric oxide; Undecaprenyl diphosphate galactose-rhamnose-mannose-abequose-acetyl; Octanoate (n-C8:0); Phenylacetic acid; Phthiocerol dimycocerosate A (Mtb); Propionate (n-C3:0); Putrescine; Pyridoxine; Pyruvate; Sulfate; L-Tyrosine; L-Valine; Urea; D-Ribose; Salmochelin-S4-Fe-III; Salmochelin-S4; D-Sorbitol; Shikimate; Sulfur; Sulfoacetate; Sulfoacetate; L-tartrate; Thymidine; Toluene; Trehalose; Thiosulfate; Tetradecenoate (n-C14:1); Xanthosine; D-Xylose.
Boundary reactions, cytosol, leaves the system: 4-Hydroxy-benzyl alcohol; Siroheme.